# Protein modification > lipidation > glycophosphatidylinositol (GPI) anchor addition > GPI pre-assembly > GPI N-acetylglucosamine transferase complex > component PIG-P

Organism: Arabidopsis thaliana
Source: MapMan bin assignment (PLAZA 5.0)

Genes assigned to this bin (2):
- AT1G61280 (Phosphatidylinositol N-acetylglucosaminyltransferase, GPI19/PIG-P subunit)
- AT2G39445 (Phosphatidylinositol N-acetylglucosaminyltransferase, GPI19/PIG-P subunit)

Identifier: 18.3.4.1.1.4
Parent bin: Protein modification > lipidation > glycophosphatidylinositol (GPI) anchor addition > GPI pre-assembly > GPI N-acetylglucosamine transferase complex
